One subsystem of AGORA2 Vagococcus fluvialis DSM 5731, a genome-scale metabolic model of Vagococcus fluvialis DSM 5731, version 2.01: 6 reactions and 7 genes.

1. Histidase, EC 4.3.1.3
   L-histidine → Ammonium + Urocanate  (cytosol)
   Genes: hutH [DFR54_RS07465]

2. Urocanase, EC 4.2.1.49
   Water + Urocanate → 4-Imidazolone-5-propanoate  (cytosol)
   Genes: hutU [DFR54_RS07495]

3. Imidazolonepropionase, EC 3.5.2.7
   4-Imidazolone-5-propanoate + Water → N-Formimidoyl-L-glutamate + proton  (cytosol)
   Genes: hutI [DFR54_RS07490]

4. histidinol-phosphatase, EC 3.1.3.15
   Water + L-Histidinol phosphate → L-Histidinol + hydrogenphosphate  (cytosol)
   Genes: DFR54_RS01630

5. Histidinol-phosphate aminotransferase (EC 2.6.1.9)
   2-Oxoglutarate + L-Histidinol phosphate ⇌ L-glutamate + 3-(Imidazol-4-yl)-2-oxopropyl phosphate  (cytosol)
   Genes: hisC [DFR54_RS08115] and hisC [DFR54_RS08115]

6. Imidazole Acetaldeyde Dehydrogenase, EC 1.2.1.3
   Water + imidazole-4-acetaldehyde + Nicotinamide adenine dinucleotide → 2 proton + imidazol-4-ylacetate + Nicotinamide adenine dinucleotide - reduced  (cytosol)
   Genes: DFR54_RS01530 or DFR54_RS05910

Genes: hutH, DFR54_RS01630, hisC, DFR54_RS01530, DFR54_RS05910, hutI, hutU

Subsystem: Histidine metabolism